Steroid biosynthesis - Sphingopyxis granuli
KEGG pathway sgi00100
Organism: Sphingopyxis granuli (Prokaryotes > Bacteria > Alphaproteobacteria > Sphingopyxis)
The steps and any description are KEGG's general ones. This genome's genes are matched to them by orthology.
Class: Metabolism > Lipid metabolism

Reactions
Cholesterol ester => Cholesterol. Cholesterol ester + H2O <=> Cholesterol + Fatty acid (R01462, EC 3.1.1.13). Catalysed by TAG lipase / steryl ester hydrolase / phospholipase A2 / LPA acyltransferase: SGRAN_3539.
